Amino sugar and nucleotide sugar metabolism - Spiroplasma ixodetis
KEGG pathway sixo00520
Organism: Spiroplasma ixodetis (Prokaryotes > Bacteria > Mycoplasmatota > Spiroplasma)
Projected from a reference pathway through KEGG orthologs, so not all of it need apply to this organism.
Only part of this genome's gene assignments is listed here.
Class: Metabolism > Glycan biosynthesis and metabolism

Reactions:
- alpha-D-Glucose 6-phosphate <=> D-Glucose 1-phosphate. D-Glucose 1-phosphate <=> alpha-D-Glucose 6-phosphate (R00959, EC 5.4.2.2). Catalysed by phosphoglucomutase: manB (SHM_12310).
- D-Fructose 6-phosphate <=> D-Mannose 6-phosphate. D-Mannose 6-phosphate <=> D-Fructose 6-phosphate (R00772, EC 5.3.1.8). Catalysed by mannose-6-phosphate isomerase: SHM_14240.
- D-Glucosamine 6-phosphate => D-Fructose 6-phosphate. D-Glucosamine 6-phosphate + H2O <=> D-Fructose 6-phosphate + Ammonia (R00765, EC 3.5.99.6). Catalysed by glucosamine-6-phosphate deaminase: nagB (SHM_06110).
- N-Acetyl-D-glucosamine => N-Acetyl-D-glucosamine 6-phosphate. Protein N(pi)-phospho-L-histidine + N-Acetyl-D-glucosamine <=> Protein histidine + N-Acetyl-D-glucosamine 6-phosphate (R05199, EC 2.7.1.193). Catalysed by sugar PTS system EIIA component: SHM_24010.
- N-Acetylmuramate => N-Acetylmuramic acid 6-phosphate. N-Acetylmuramate + Protein N(pi)-phospho-L-histidine <=> N-Acetylmuramic acid 6-phosphate + Protein histidine (R08559, EC 2.7.1.192). Catalysed by sugar PTS system EIIA component: SHM_24010.
- alpha-D-Glucose 6-phosphate <=> beta-D-Fructose 6-phosphate (R02740, EC 5.3.1.9). Catalysed by glucose-6-phosphate isomerase: pgi (SHM_22400).
- alpha-D-Glucose 6-phosphate <=> D-Fructose 6-phosphate (R13199, EC 5.3.1.9). Catalysed by glucose-6-phosphate isomerase: pgi.
- D-Glucose => alpha-D-Glucose 6-phosphate. Protein N(pi)-phospho-L-histidine + D-Glucose <=> Protein histidine + alpha-D-Glucose 6-phosphate (R02738, EC 2.7.1.199). Catalysed by sugar PTS system EIIA component: SHM_24010.
